Fatty acid degradation in Burkholderia thailandensis (strain E264 / ATCC 700388 / DSM 13276 / CIP 106301)
Subsystem of Path2Models BMID000000141841, a genome-scale metabolic model of Burkholderia thailandensis (strain E264 / ATCC 700388 / DSM 13276 / CIP 106301). It holds 38 reactions and 72 genes.
The model assigns no subsystems; reactions are grouped by the KEGG pathway of their KEGG reaction, so a group may be only a fragment of its pathway. Arrows are two-way because the pipeline did not curate directions.

1. (S)-3-Hydroxybutanoyl-CoA hydro-lyase, EC 4.2.1.-, 4.2.1.116, 4.2.1.17, 4.2.1.55
   H2O + crotonoyl-CoA(4-) <=> (S)-3-hydroxybutanoyl-CoA(4-)  (intracellular)
   Genes: BTH_RS12505 or BTH_RS14035 or BTH_RS26970 or MetaCyc_GJMY_3761_MONOMER or MetaCyc_GJMY_5060_MONOMER or MetaCyc_GJMY_5141_MONOMER or MetaCyc_GJMY_565_MONOMER

2. (S)-3-Hydroxybutanoyl-CoA:NAD+ oxidoreductase, EC 1.1.1.157, 1.1.1.211, 1.1.1.35
   H(+) + NADH(2-) + acetoacetyl-CoA(4-) <=> (S)-3-hydroxybutanoyl-CoA(4-) + NAD(+)  (intracellular)
   Genes: BTH_RS12505 or BTH_RS15075 or BTH_RS23130 or BTH_RS01750 or BTH_RS09465

3. (S)-3-Hydroxybutanoyl-CoA 3-epimerase, EC 5.1.2.3
   (R)-3-hydroxybutanoyl-CoA(4-) <=> (S)-3-hydroxybutanoyl-CoA(4-)  (intracellular)
   Genes: BTH_RS12505 or MetaCyc_GJMY_62_MONOMER

4. (S)-hydroxyhexanoyl-CoA:NAD+ oxidoreductase, EC 1.1.1.211, 1.1.1.35
   H(+) + NADH(2-) + 3-oxohexanoyl-CoA <=> (S)-3-hydroxyhexanoyl-CoA + NAD(+)  (intracellular)
   Genes: BTH_RS12505 or BTH_RS15075 or BTH_RS23130

5. (S)-Hydroxyhexanoyl-CoA hydro-lyase, EC 4.2.1.-, 4.2.1.17, 4.2.1.74
   H2O + trans-hex-2-enoyl-CoA <=> (S)-3-hydroxyhexanoyl-CoA  (intracellular)
   Genes: BTH_RS12505 or BTH_RS14035 or BTH_RS26970

6. (S)-hydroxyoctanoyl-CoA:NAD+ oxidoreductase, EC 1.1.1.211, 1.1.1.35
   H(+) + NADH(2-) + 3-oxooctanoyl-CoA <=> (S)-3-hydroxyoctanoyl-CoA + NAD(+)  (intracellular)
   Genes: BTH_RS12505 or BTH_RS15075 or BTH_RS23130

7. (S)-Hydroxyoctanoyl-CoA hydro-lyase, EC 4.2.1.17, 4.2.1.74
   H2O + trans-oct-2-enoyl-CoA <=> (S)-3-hydroxyoctanoyl-CoA  (intracellular)
   Genes: BTH_RS12505 or BTH_RS14035 or BTH_RS26970

8. (S)-hydroxydecanoyl-CoA:NAD+ oxidoreductase, EC 1.1.1.211, 1.1.1.35
   H(+) + NADH(2-) + 3-oxodecanoyl-CoA <=> (S)-3-hydroxydecanoyl-CoA + NAD(+)  (intracellular)
   Genes: BTH_RS12505 or BTH_RS15075 or BTH_RS23130

9. (S)-Hydroxydecanoyl-CoA hydro-lyase, EC 4.2.1.17, 4.2.1.74
   H2O + trans-dec-2-enoyl-CoA <=> (S)-3-hydroxydecanoyl-CoA  (intracellular)
   Genes: BTH_RS12505 or BTH_RS14035 or BTH_RS26970 or MetaCyc_GJMY_3761_MONOMER or MetaCyc_GJMY_5060_MONOMER or MetaCyc_GJMY_5141_MONOMER or MetaCyc_GJMY_565_MONOMER or MetaCyc_GJMY_363_MONOMER or MetaCyc_GJMY_567_MONOMER or MetaCyc_GJMY_1086_MONOMER or MetaCyc_GJMY_2506_MONOMER or MetaCyc_GJMY_2900_MONOMER or MetaCyc_GJMY_2903_MONOMER or MetaCyc_GJMY_3631_MONOMER or MetaCyc_GJMY_4292_MONOMER or MetaCyc_GJMY_5142_MONOMER

10. (S)-3-hydroxydodecanoyl-CoA:NAD+ oxidoreductase, EC 1.1.1.211, 1.1.1.35
   H(+) + NADH(2-) + 3-oxolauroyl-CoA <=> (S)-3-hydroxylauroyl-CoA + NAD(+)  (intracellular)
   Genes: BTH_RS12505 or BTH_RS15075 or BTH_RS23130

11. (S)-3-Hydroxydodecanoyl-CoA hydro-lyase, EC 4.2.1.17, 4.2.1.74
   H2O + trans-dodec-2-enoyl-CoA(4-) <=> (S)-3-hydroxylauroyl-CoA  (intracellular)
   Genes: BTH_RS12505 or BTH_RS14035 or BTH_RS26970

12. primary_alcohol:NAD+ oxidoreductase, EC 1.1.1.1, 1.1.1.71
   H(+) + NADH(2-) + aldehyde <=> NAD(+) + a primary alcohol  (intracellular)
   Genes: BTH_RS15690 or BTH_I2335 or adhP or BTH_RS02390 or MetaCyc_GJMY_3772_MONOMER or MetaCyc_GJMY_3803_MONOMER or MetaCyc_GJMY_4503_MONOMER or MetaCyc_GJMY_4908_MONOMER or MetaCyc_GJMY_5569_MONOMER or MetaCyc_GJMY_152_MONOMER or MetaCyc_GJMY_1436_MONOMER

13. Alkane,reduced-rubredoxin:oxygen 1-oxidoreductase, EC 1.14.15.3
   A + dioxygen + a reduced rubredoxin <=> H2O + an oxidized rubredoxin + a primary alcohol  (intracellular)
   Genes: BTH_RS21460

14. Fatty acid,reduced rubredoxin:oxygen oxidoreductase (omega-hydroxylating), EC 1.14.15.3
   H2O + an oxidized rubredoxin + omega-hydroxy fatty acid <=> dioxygen + a reduced rubredoxin + fatty acid anion  (intracellular)
   Genes: BTH_RS21460

15. rubredoxin:NAD+ oxidoreductase, EC 1.18.1.1, 1.18.1.3, 1.18.1.4
   H(+) + 2 a reduced rubredoxin + NAD(+) <=> NADH(2-) + 2 an oxidized rubredoxin  (intracellular)
   Genes: andAa or BTH_RS07630

16. (S)-3-Hydroxytetradecanoyl-CoA:NAD+ oxidoreductase, EC 1.1.1.211, 1.1.1.35
   H(+) + NADH(2-) + 3-oxotetradecanoyl-CoA <=> (S)-3-hydroxytetradecanoyl-CoA + NAD(+)  (intracellular)
   Genes: BTH_RS12505 or BTH_RS15075 or BTH_RS23130

17. (S)-3-Hydroxytetradecanoyl-CoA hydro-lyase, EC 4.2.1.17, 4.2.1.74
   H2O + trans-tetradec-2-enoyl-CoA <=> (S)-3-hydroxytetradecanoyl-CoA  (intracellular)
   Genes: BTH_RS12505 or BTH_RS14035 or BTH_RS26970

18. Aldehyde:NAD+ oxidoreductase, EC 1.2.1.3, 1.2.1.5
   H2O + aldehyde + NAD(+) <=> 2 H(+) + NADH(2-) + fatty acid anion  (intracellular)
   Genes: BTH_RS16670 or BTH_RS23775 or adh or amaB or BTH_RS10700 or MetaCyc_GJMY_3382_MONOMER or MetaCyc_GJMY_3842_MONOMER or MetaCyc_GJMY_4836_MONOMER or MetaCyc_GJMY_4974_MONOMER or MetaCyc_GJMY_5285_MONOMER or MetaCyc_GJMY_5413_MONOMER or MetaCyc_GJMY_5505_MONOMER or MetaCyc_GJMY_186_MONOMER or MetaCyc_GJMY_706_MONOMER or MetaCyc_GJMY_877_MONOMER or MetaCyc_GJMY_2272_MONOMER or MetaCyc_GJMY_3247_MONOMER

19. Fatty acid,reduced-flavoprotein:oxygen oxidoreductase (omega-hydroxylating), EC 1.14.15.3
   H2O + an oxidized flavoprotein + omega-hydroxy fatty acid <=> a reduced flavoprotein + dioxygen + fatty acid anion  (intracellular)
   Genes: BTH_RS21460

20. (S)-3-Hydroxyhexadecanoyl-CoA:NAD+ oxidoreductase, EC 1.1.1.211, 1.1.1.35
   H(+) + NADH(2-) + 3-oxopalmitoyl-CoA(4-) <=> NAD(+) + (S)-3-hydroxypalmitoyl-CoA  (intracellular)
   Genes: BTH_RS12505 or BTH_RS15075 or BTH_RS23130

21. (S)-3-Hydroxyhexadecanoyl-CoA hydro-lyase, EC 4.2.1.17, 4.2.1.74
   H2O + (E)-hexadec-2-enoyl-CoA <=> (S)-3-hydroxypalmitoyl-CoA  (intracellular)
   Genes: BTH_RS12505 or BTH_RS14035 or BTH_RS26970

22. Butanoyl-CoA:oxygen 2-oxidoreductase, EC 1.3.3.6, 1.3.8.1, 1.3.8.7, 1.3.99.-, 1.3.99.2, 1.3.99.3
   H(+) + crotonoyl-CoA(4-) + FADH2 <=> H(+) + butanoyl-CoA + FAD  (intracellular)
   Genes: BTH_RS12490 or BTH_RS14900 or BTH_RS17735 or BTH_RS20645 or BTH_RS21570 or BTH_RS01510

23. butanoyl-CoA:acetyl-CoA C-butanoyltransferase, EC 2.3.1.155, 2.3.1.16, 2.3.1.9
   CoA + 3-oxohexanoyl-CoA <=> acetyl-CoA(4-) + butanoyl-CoA  (intracellular)
   Genes: BTH_RS12500 or BTH_RS13935 or BTH_RS23140 or BTH_RS23695 or bktB or BTH_RS15080

24. Hexanoyl-CoA:acetyl-CoA C-acyltransferase, EC 2.3.1.155, 2.3.1.16, 2.3.1.9
   CoA + 3-oxooctanoyl-CoA <=> acetyl-CoA(4-) + hexanoyl-CoA  (intracellular)
   Genes: BTH_RS15080

25. Octanoyl-CoA:acetyl-CoA C-acyltransferase, EC 2.3.1.155, 2.3.1.16, 2.3.1.9
   CoA + 3-oxodecanoyl-CoA <=> acetyl-CoA(4-) + octanoyl-CoA(4-)  (intracellular)
   Genes: BTH_RS15080

26. Decanoyl-CoA:acetyl-CoA C-acyltransferase, EC 2.3.1.155, 2.3.1.16, 2.3.1.9
   CoA + 3-oxolauroyl-CoA <=> acetyl-CoA(4-) + decanoyl-CoA  (intracellular)
   Genes: BTH_RS15080

27. Lauroyl-CoA:acetyl-CoA C-acyltransferase, EC 2.3.1.155, 2.3.1.16, 2.3.1.9
   CoA + 3-oxotetradecanoyl-CoA <=> acetyl-CoA(4-) + lauroyl-CoA(4-)  (intracellular)
   Genes: BTH_RS15080

28. myristoyl-CoA:acetylCoA C-myristoyltransferase, EC 2.3.1.155, 2.3.1.16, 2.3.1.9
   CoA + 3-oxopalmitoyl-CoA(4-) <=> acetyl-CoA(4-) + myristoyl-CoA(4-)  (intracellular)
   Genes: BTH_RS15080

29. Acetyl-CoA:acetyl-CoA C-acetyltransferase, EC 2.3.1.16, 2.3.1.9
   CoA + acetoacetyl-CoA(4-) <=> 2 acetyl-CoA(4-)  (intracellular)
   Genes: BTH_RS12500 or BTH_RS13935 or BTH_RS23140 or BTH_RS23695 or bktB

30. Tetradecanoyl-CoA:(acceptor) 2,3-oxidoreductase, EC 1.3.3.6, 1.3.8.7, 1.3.8.8, 1.3.8.9, 1.3.99.-, 1.3.99.13, 1.3.99.3
   H(+) + myristoyl-CoA(4-) + FAD <=> H(+) + FADH2 + trans-tetradec-2-enoyl-CoA  (intracellular)
   Genes: BTH_RS12490 or BTH_RS14900 or BTH_RS17735 or BTH_RS20645 or BTH_RS21570 or BTH_RS01510

31. Lauroyl-CoA:(acceptor) 2,3-oxidoreductase, EC 1.3.3.6, 1.3.8.7, 1.3.8.8, 1.3.99.-, 1.3.99.13, 1.3.99.3
   H(+) + lauroyl-CoA(4-) + FAD <=> H(+) + FADH2 + trans-dodec-2-enoyl-CoA(4-)  (intracellular)
   Genes: BTH_RS12490 or BTH_RS14900 or BTH_RS17735 or BTH_RS20645 or BTH_RS21570 or BTH_RS01510

32. Decanoyl-CoA:(acceptor) 2,3-oxidoreductase, EC 1.3.3.6, 1.3.8.7, 1.3.8.8, 1.3.99.-, 1.3.99.13, 1.3.99.3
   H(+) + FADH2 + trans-dec-2-enoyl-CoA <=> H(+) + decanoyl-CoA + FAD  (intracellular)
   Genes: BTH_RS12490 or BTH_RS14900 or BTH_RS17735 or BTH_RS20645 or BTH_RS21570 or BTH_RS01510

33. Octanoyl-CoA:oxygen 2-oxidoreductase, EC 1.3.3.6, 1.3.8.7, 1.3.8.8, 1.3.99.-, 1.3.99.13, 1.3.99.3
   H(+) + octanoyl-CoA(4-) + FAD <=> H(+) + FADH2 + trans-oct-2-enoyl-CoA  (intracellular)
   Genes: BTH_RS12490 or BTH_RS14900 or BTH_RS17735 or BTH_RS20645 or BTH_RS21570 or BTH_RS01510

34. Hexanoyl-CoA:(acceptor) 2,3-oxidoreductase, EC 1.3.3.6, 1.3.8.1, 1.3.8.7, 1.3.8.8, 1.3.99.-, 1.3.99.13, 1.3.99.2, 1.3.99.3
   H(+) + FADH2 + trans-hex-2-enoyl-CoA <=> H(+) + hexanoyl-CoA + FAD  (intracellular)
   Genes: BTH_RS12490 or BTH_RS14900 or BTH_RS17735 or BTH_RS20645 or BTH_RS21570 or BTH_RS01510

35. cis,cis-3,6-Dodecadienoyl-CoA delta3-cis-delta2-trans-isomerase, EC 5.3.3.8
   trans,cis-Lauro-2,6-dienoyl-CoA <=> cis,cis-3,6-Dodecadienoyl-CoA  (intracellular)
   Genes: BTH_RS12505

36. Glutaryl-CoA:(acceptor) 2,3-oxidoreductase (decarboxylating), EC 1.3.8.6, 1.3.99.7
   H(+) + CO(2) + crotonoyl-CoA(4-) + FADH2 <=> 2 H(+) + glutaryl-CoA(5-) + FAD  (intracellular)
   Genes: BTH_RS19275

37. Palmitoyl-CoA:oxygen 2-oxidoreductase, EC 1.3.3.6, 1.3.8.7, 1.3.8.8, 1.3.8.9, 1.3.99.-, 1.3.99.13, 1.3.99.3
   H(+) + palmitoyl-CoA + FAD <=> H(+) + FADH2 + (E)-hexadec-2-enoyl-CoA  (intracellular)
   Genes: BTH_RS12490 or BTH_RS14900 or BTH_RS17735 or BTH_RS20645 or BTH_RS21570 or BTH_RS01510

38. Palmitate:CoA ligase (AMP-forming), EC 6.2.1.12, 6.2.1.3
   diphosphate(3-) + AMP + palmitoyl-CoA <=> palmitate + CoA + ATP  (intracellular)
   Genes: BTH_RS17850 or BTH_RS25100 or MetaCyc_GJMY_3628_MONOMER or MetaCyc_GJMY_5139_MONOMER or MetaCyc_GJMY_5140_MONOMER or MetaCyc_GJMY_5439_MONOMER or MetaCyc_GJMY_2531_MONOMER